FMN biosynthesis in Centipeda artemidis F0399

Class: Cofactor biosynthesis. Proteins placed by automatic annotation (unreviewed entries).

Sub-pathway: FMN from riboflavin (ATP route)
Step 1 of 1: riboflavin kinase (EC 2.7.1.26); FAD synthase (EC 2.7.7.2). Genes: ribF (HMPREF9555_00109, E7MZG8)
  riboflavin + ATP = FMN + ADP + H(+) [RHEA:14357]
  FMN + ATP + H(+) = FAD + diphosphate [RHEA:17237]
